A KEGG organism pathway
Organism: Fructilactobacillus lindneri (Prokaryotes > Bacteria > Bacilli > Fructilactobacillus)
The steps and any description are KEGG's general ones. This genome's genes are matched to them by orthology.

[Reactions]
D-Glucose 1-phosphate <=> UDP-glucose. UTP + D-Glucose 1-phosphate <=> Diphosphate + UDP-glucose (R00289, EC 2.7.7.9). Catalysed by UTP--glucose-1-phosphate uridylyltransferase: AYR59_06990.
N-Acetyl-alpha-D-glucosamine 1-phosphate => UDP-N-acetyl-alpha-D-glucosamine. UTP + N-Acetyl-alpha-D-glucosamine 1-phosphate <=> Diphosphate + UDP-N-acetyl-alpha-D-glucosamine (R00416, EC 2.7.7.23). Catalysed by bifunctional UDP-N-acetylglucosamine pyrophosphorylase / glucosamine-1-phosphate N-acetyltransferase: AYR59_00375.

The pathway described above: O-Antigen nucleotide sugar biosynthesis - Fructilactobacillus lindneri
KEGG pathway lle00541
Class: Metabolism > Glycan biosynthesis and metabolism
